Organism: Eikenella corrodens CC92I. Proteins placed by automatic annotation (unreviewed entries).

Member: glycine hydroxymethyltransferase (EC 2.1.2.1). Genes: glyA (HMPREF1177_00196, V7IGT8)
  (6R)-5,10-methylene-5,6,7,8-tetrahydrofolate + glycine + H2O = (6S)-5,6,7,8-tetrahydrofolate + L-serine [RHEA:15481]
Member: methylenetetrahydrofolate reductase (NADH) (EC 1.5.1.54); methylenetetrahydrofolate reductase [NAD(P)H] (EC 1.5.1.20). Genes: HMPREF1177_01717 (V7IBA1)
  (6S)-5-methyl-5,6,7,8-tetrahydrofolate + NAD(+) = (6R)-5,10-methylene-5,6,7,8-tetrahydrofolate + NADH + H(+) [RHEA:19821]
Member: formate--tetrahydrofolate ligase (EC 6.3.4.3). Genes: fhs (HMPREF1177_01028, V7IC96)
  (6S)-5,6,7,8-tetrahydrofolate + formate + ATP = (6R)-10-formyltetrahydrofolate + ADP + phosphate [RHEA:20221]
Member: methenyltetrahydrofolate cyclohydrolase (EC 3.5.4.9); methylenetetrahydrofolate dehydrogenase (NADP(+)) (EC 1.5.1.5). Genes: folD (HMPREF1177_00897, V7IEE7)
  (6R)-5,10-methenyltetrahydrofolate + H2O = (6R)-10-formyltetrahydrofolate + H(+) [RHEA:23700]
  (6R)-5,10-methylene-5,6,7,8-tetrahydrofolate + NADP(+) = (6R)-5,10-methenyltetrahydrofolate + NADPH [RHEA:22812]

Pathway: tetrahydrofolate interconversion (one-carbon metabolism) in Eikenella corrodens CC92I.
